Glycogen biosynthesis in Acholeplasma brassicae

Class: Glycan biosynthesis. Proteins placed by automatic annotation (unreviewed entries).

Member: glucose-1-phosphate adenylyltransferase (EC 2.7.7.27). Genes: glgC (BN85311100, U4KP84)
  alpha-D-glucose 1-phosphate + ATP + H(+) = ADP-alpha-D-glucose + diphosphate [RHEA:12120]
Member: starch synthase (EC 2.4.1.21). Genes: glgA (BN85311090, U4KP62)
  [(1->4)-alpha-D-glucosyl](n) + ADP-alpha-D-glucose = [(1->4)-alpha-D-glucosyl](n+1) + ADP + H(+) [RHEA:18189]
Other members. Genes: glgB (BN85306260, U4KMZ8)
